One subsystem of Prubens (Penicillium-GEMs), a genome-scale metabolic model of Penicillium rubens: 6 reactions and 8 genes.
The model file names no subsystems; reactions are grouped by the subsystem or pathway that their identifiers have in BiGG, VMH, KEGG or MetaCyc, so a group may be only a fragment of its pathway.

- O-succinyl-L-homoserine + H2O <=> succinate + H+ + ammonium + 2-oxobutanoate in the CCO-CYTOSOL. no name METBALT-ENZRXN, encoded by PCH_Pc16g12440 or N7525_007898 [PCH_Pc21g13430].
- hydrogen sulfide + O-succinyl-L-homoserine <=> L-homocysteine + H+ + succinate in the CCO-CYTOSOL. no name ENZRXN-14911, encoded by PCH_Pc20g08350.
- S-adenosyl-L-methionine + L-homocysteine => L-methionine + S-adenosyl-L-homocysteine + H+ in the CCO-CYTOSOL. S-adenosyl-L-methionine:L-homocysteine S-methyltransferase, encoded by PCH_Pc22g15090.
- 2-oxoglutarate + L-methionine <=> L-glutamate + 4-(methylthio)-2-oxobutanoate in the CCO-CYTOSOL. no name RXN-14147, encoded by N7525_005633 [PCH_Pc22g05940] or N7525_001399 [PCH_Pc12g11860].
- an (R)-2-hydroxycarboxylate + NADP+ <=> NADPH + H+ + a 2-oxo carboxylate in the CCO-CYTOSOL. no name ENZRXN-20912, encoded by N7525_010376 [PCH_Pc16g13590].
- H2O + L-cystine => pyruvate + thiocysteine + ammonium in the CCO-CYTOSOL. no name ENZRXN-25238, encoded by PCH_Pc21g05430.

Genes: PCH_Pc22g15090, PCH_Pc16g12440, N7525_007898, PCH_Pc20g08350, N7525_010376, PCH_Pc21g05430, N7525_005633, N7525_001399

Subsystem: Cysteine and methionine metabolism